Organism: Jiangella anatolica. Proteins placed by automatic annotation (unreviewed entries).

Member: aconitate hydratase (EC 4.2.1.3). Genes: acnA (C1I92_22920, A0A2W2BYF9)
  citrate = D-threo-isocitrate [RHEA:10336]
Member: 3-isopropylmalate dehydratase (EC 4.2.1.33). Genes: C1I92_33100 (A0A2W2B2C3), leuC (C1I92_13515, A0A2W2C5F8)
  (2R,3S)-3-isopropylmalate = (2S)-2-isopropylmalate [RHEA:32287]

Pathway: propanoate degradation (organic acid metabolism) in Jiangella anatolica.
